Target: A6J907
Organism: Rattus norvegicus (translated from human by orthology)
Identifier: A6J907

Regulation collected from pathway and interaction resources:
1. A6JAJ1 acts on A6J907 [Cellinker; PMID 32589946]